Organism: Oryza sativa Indica Group
Source: PlantRegMap (part 4 of 9)
Method: promoter scan with the factor's binding motif, no further support

Genes with the motif in their promoter, continued:
BGIOSGA012909, BGIOSGA012910, BGIOSGA012915, BGIOSGA012917, BGIOSGA012922, BGIOSGA012923, BGIOSGA012924, BGIOSGA012925, BGIOSGA012929, BGIOSGA012930, BGIOSGA012931, BGIOSGA012932, BGIOSGA012933, BGIOSGA012936, BGIOSGA012942, BGIOSGA012943, BGIOSGA012944, BGIOSGA012953, BGIOSGA012959, BGIOSGA012962, BGIOSGA012964, BGIOSGA012965, BGIOSGA012969, BGIOSGA012974, BGIOSGA012978,
BGIOSGA012980, BGIOSGA012984, BGIOSGA012985, BGIOSGA012986, BGIOSGA012988, BGIOSGA012989, BGIOSGA012994, BGIOSGA012995, BGIOSGA012996, BGIOSGA012997, BGIOSGA013002, BGIOSGA013004, BGIOSGA013005, BGIOSGA013006, BGIOSGA013009, BGIOSGA013016, BGIOSGA013017, BGIOSGA013018, BGIOSGA013020, BGIOSGA013023, BGIOSGA013025, BGIOSGA013026, BGIOSGA013027, BGIOSGA013028, BGIOSGA013031,
BGIOSGA013034, BGIOSGA013035, BGIOSGA013036, BGIOSGA013037, BGIOSGA013038, BGIOSGA013039, BGIOSGA013040, BGIOSGA013044, BGIOSGA013045, BGIOSGA013046, BGIOSGA013052, BGIOSGA013053, BGIOSGA013056, BGIOSGA013058, BGIOSGA013061, BGIOSGA013062, BGIOSGA013063, BGIOSGA013064, BGIOSGA013065, BGIOSGA013066, BGIOSGA013067, BGIOSGA013072, BGIOSGA013077, BGIOSGA013079, BGIOSGA013081,
BGIOSGA013086, BGIOSGA013087, BGIOSGA013090, BGIOSGA013093, BGIOSGA013099, BGIOSGA013100, BGIOSGA013101, BGIOSGA013103, BGIOSGA013106, BGIOSGA013107, BGIOSGA013108, BGIOSGA013109, BGIOSGA013111, BGIOSGA013112, BGIOSGA013113, BGIOSGA013114, BGIOSGA013115, BGIOSGA013116, BGIOSGA013117, BGIOSGA013118, BGIOSGA013119, BGIOSGA013122, BGIOSGA013123, BGIOSGA013135, BGIOSGA013146,
BGIOSGA013147, BGIOSGA013153, BGIOSGA013154, BGIOSGA013157, BGIOSGA013158, BGIOSGA013159, BGIOSGA013160, BGIOSGA013163, BGIOSGA013164, BGIOSGA013167, BGIOSGA013174, BGIOSGA013175, BGIOSGA013178, BGIOSGA013180, BGIOSGA013181, BGIOSGA013183, BGIOSGA013184, BGIOSGA013186, BGIOSGA013187, BGIOSGA013189, BGIOSGA013191, BGIOSGA013198, BGIOSGA013200, BGIOSGA013203, BGIOSGA013206,
BGIOSGA013207, BGIOSGA013208, BGIOSGA013211, BGIOSGA013212, BGIOSGA013215, BGIOSGA013217, BGIOSGA013221, BGIOSGA013222, BGIOSGA013224, BGIOSGA013226, BGIOSGA013227, BGIOSGA013228, BGIOSGA013229, BGIOSGA013235, BGIOSGA013237, BGIOSGA013239, BGIOSGA013242, BGIOSGA013243, BGIOSGA013249, BGIOSGA013250, BGIOSGA013252, BGIOSGA013253, BGIOSGA013263, BGIOSGA013264, BGIOSGA013269,
BGIOSGA013274, BGIOSGA013275, BGIOSGA013276, BGIOSGA013277, BGIOSGA013280, BGIOSGA013281, BGIOSGA013285, BGIOSGA013286, BGIOSGA013287, BGIOSGA013288, BGIOSGA013290, BGIOSGA013291, BGIOSGA013292, BGIOSGA013294, BGIOSGA013296, BGIOSGA013297, BGIOSGA013299, BGIOSGA013304, BGIOSGA013305, BGIOSGA013308, BGIOSGA013310, BGIOSGA013311, BGIOSGA013312, BGIOSGA013313, BGIOSGA013319,
BGIOSGA013322, BGIOSGA013328, BGIOSGA013329, BGIOSGA013331, BGIOSGA013333, BGIOSGA013335, BGIOSGA013337, BGIOSGA013339, BGIOSGA013340, BGIOSGA013341, BGIOSGA013343, BGIOSGA013345, BGIOSGA013347, BGIOSGA013348, BGIOSGA013351, BGIOSGA013352, BGIOSGA013353, BGIOSGA013355, BGIOSGA013359, BGIOSGA013363, BGIOSGA013365, BGIOSGA013366, BGIOSGA013367, BGIOSGA013372, BGIOSGA013377,
BGIOSGA013378, BGIOSGA013379, BGIOSGA013383, BGIOSGA013386, BGIOSGA013388, BGIOSGA013389, BGIOSGA013390, BGIOSGA013396, BGIOSGA013397, BGIOSGA013398, BGIOSGA013399, BGIOSGA013400, BGIOSGA013401, BGIOSGA013404, BGIOSGA013406, BGIOSGA013407, BGIOSGA013408, BGIOSGA013411, BGIOSGA013412, BGIOSGA013413, BGIOSGA013417, BGIOSGA013419, BGIOSGA013420, BGIOSGA013421, BGIOSGA013422,
BGIOSGA013430, BGIOSGA013431, BGIOSGA013432, BGIOSGA013433, BGIOSGA013435, BGIOSGA013436, BGIOSGA013438, BGIOSGA013439, BGIOSGA013440, BGIOSGA013442, BGIOSGA013444, BGIOSGA013446, BGIOSGA013447, BGIOSGA013451, BGIOSGA013452, BGIOSGA013456, BGIOSGA013459, BGIOSGA013461, BGIOSGA013462, BGIOSGA013463, BGIOSGA013466, BGIOSGA013470, BGIOSGA013474, BGIOSGA013477, BGIOSGA013478,
BGIOSGA013479, BGIOSGA013481, BGIOSGA013482, BGIOSGA013483, BGIOSGA013484, BGIOSGA013487, BGIOSGA013490, BGIOSGA013491, BGIOSGA013494, BGIOSGA013495, BGIOSGA013496, BGIOSGA013498, BGIOSGA013499, BGIOSGA013501, BGIOSGA013504, BGIOSGA013517, BGIOSGA013518, BGIOSGA013520, BGIOSGA013521, BGIOSGA013522, BGIOSGA013523, BGIOSGA013524, BGIOSGA013526, BGIOSGA013527, BGIOSGA013528,
BGIOSGA013530, BGIOSGA013531, BGIOSGA013532, BGIOSGA013537, BGIOSGA013539, BGIOSGA013540, BGIOSGA013541, BGIOSGA013543, BGIOSGA013544, BGIOSGA013548, BGIOSGA013549, BGIOSGA013552, BGIOSGA013557, BGIOSGA013558, BGIOSGA013559, BGIOSGA013560, BGIOSGA013561, BGIOSGA013563, BGIOSGA013564, BGIOSGA013565, BGIOSGA013566, BGIOSGA013567, BGIOSGA013571, BGIOSGA013572, BGIOSGA013573,
BGIOSGA013574, BGIOSGA013577, BGIOSGA013580, BGIOSGA013584, BGIOSGA013585, BGIOSGA013586, BGIOSGA013587, BGIOSGA013589, BGIOSGA013593, BGIOSGA013594, BGIOSGA013596, BGIOSGA013598, BGIOSGA013599, BGIOSGA013603, BGIOSGA013605, BGIOSGA013606, BGIOSGA013607, BGIOSGA013608, BGIOSGA013609, BGIOSGA013610, BGIOSGA013611, BGIOSGA013613, BGIOSGA013615, BGIOSGA013616, BGIOSGA013617,
BGIOSGA013620, BGIOSGA013622, BGIOSGA013623, BGIOSGA013625, BGIOSGA013627, BGIOSGA013628, BGIOSGA013630, BGIOSGA013631, BGIOSGA013633, BGIOSGA013634, BGIOSGA013636, BGIOSGA013640, BGIOSGA013641, BGIOSGA013642, BGIOSGA013643, BGIOSGA013645, BGIOSGA013646, BGIOSGA013647, BGIOSGA013648, BGIOSGA013649, BGIOSGA013650, BGIOSGA013652, BGIOSGA013657, BGIOSGA013659, BGIOSGA013660,
BGIOSGA013661, BGIOSGA013663, BGIOSGA013666, BGIOSGA013671, BGIOSGA013673, BGIOSGA013674, BGIOSGA013675, BGIOSGA013676, BGIOSGA013677, BGIOSGA013679, BGIOSGA013681, BGIOSGA013684, BGIOSGA013685, BGIOSGA013687, BGIOSGA013688, BGIOSGA013689, BGIOSGA013690, BGIOSGA013693, BGIOSGA013694, BGIOSGA013695, BGIOSGA013699, BGIOSGA013700, BGIOSGA013701, BGIOSGA013703, BGIOSGA013705,
BGIOSGA013706, BGIOSGA013709, BGIOSGA013710, BGIOSGA013711, BGIOSGA013712, BGIOSGA013717, BGIOSGA013720, BGIOSGA013722, BGIOSGA013723, BGIOSGA013726, BGIOSGA013728, BGIOSGA013731, BGIOSGA013733, BGIOSGA013734, BGIOSGA013737, BGIOSGA013738, BGIOSGA013741, BGIOSGA013742, BGIOSGA013743, BGIOSGA013744, BGIOSGA013745, BGIOSGA013746, BGIOSGA013747, BGIOSGA013748, BGIOSGA013750,
BGIOSGA013752, BGIOSGA013756, BGIOSGA013757, BGIOSGA013758, BGIOSGA013759, BGIOSGA013760, BGIOSGA013762, BGIOSGA013764, BGIOSGA013765, BGIOSGA013766, BGIOSGA013767, BGIOSGA013770, BGIOSGA013772, BGIOSGA013774, BGIOSGA013776, BGIOSGA013780, BGIOSGA013781, BGIOSGA013782, BGIOSGA013784, BGIOSGA013785, BGIOSGA013786, BGIOSGA013787, BGIOSGA013788, BGIOSGA013790, BGIOSGA013791,
BGIOSGA013792, BGIOSGA013793, BGIOSGA013794, BGIOSGA013795, BGIOSGA013797, BGIOSGA013798, BGIOSGA013799, BGIOSGA013800, BGIOSGA013801, BGIOSGA013802, BGIOSGA013807, BGIOSGA013813, BGIOSGA013814, BGIOSGA013817, BGIOSGA013818, BGIOSGA013819, BGIOSGA013820, BGIOSGA013821, BGIOSGA013823, BGIOSGA013825, BGIOSGA013826, BGIOSGA013827, BGIOSGA013829, BGIOSGA013830, BGIOSGA013831,
BGIOSGA013834, BGIOSGA013835, BGIOSGA013836, BGIOSGA013837, BGIOSGA013838, BGIOSGA013839, BGIOSGA013841, BGIOSGA013842, BGIOSGA013843, BGIOSGA013845, BGIOSGA013846, BGIOSGA013847, BGIOSGA013848, BGIOSGA013850, BGIOSGA013851, BGIOSGA013853, BGIOSGA013854, BGIOSGA013855, BGIOSGA013856, BGIOSGA013857, BGIOSGA013858, BGIOSGA013860, BGIOSGA013862, BGIOSGA013864, BGIOSGA013865,
BGIOSGA013866, BGIOSGA013867, BGIOSGA013868, BGIOSGA013869, BGIOSGA013870, BGIOSGA013874, BGIOSGA013876, BGIOSGA013877, BGIOSGA013878, BGIOSGA013881, BGIOSGA013884, BGIOSGA013887, BGIOSGA013888, BGIOSGA013893, BGIOSGA013895, BGIOSGA013896, BGIOSGA013897, BGIOSGA013898, BGIOSGA013902, BGIOSGA013904, BGIOSGA013905, BGIOSGA013906, BGIOSGA013910, BGIOSGA013912, BGIOSGA013914,
BGIOSGA013916, BGIOSGA013917, BGIOSGA013918, BGIOSGA013920, BGIOSGA013922, BGIOSGA013923, BGIOSGA013924, BGIOSGA013929, BGIOSGA013931, BGIOSGA013933, BGIOSGA013934, BGIOSGA013936, BGIOSGA013940, BGIOSGA013943, BGIOSGA013944, BGIOSGA013949, BGIOSGA013954, BGIOSGA013955, BGIOSGA013956, BGIOSGA013959, BGIOSGA013960, BGIOSGA013962, BGIOSGA013963, BGIOSGA013967, BGIOSGA013968,
BGIOSGA013969, BGIOSGA013970, BGIOSGA013973, BGIOSGA013974, BGIOSGA013978, BGIOSGA013980, BGIOSGA013982, BGIOSGA013983, BGIOSGA013986, BGIOSGA013988, BGIOSGA013991, BGIOSGA013993, BGIOSGA013996, BGIOSGA013997, BGIOSGA014000, BGIOSGA014001, BGIOSGA014004, BGIOSGA014007, BGIOSGA014015, BGIOSGA014016, BGIOSGA014020, BGIOSGA014022, BGIOSGA014029, BGIOSGA014031, BGIOSGA014032,
BGIOSGA014035, BGIOSGA014036, BGIOSGA014039, BGIOSGA014040, BGIOSGA014045, BGIOSGA014046, BGIOSGA014047, BGIOSGA014049, BGIOSGA014050, BGIOSGA014051, BGIOSGA014052, BGIOSGA014055, BGIOSGA014057, BGIOSGA014060, BGIOSGA014063, BGIOSGA014065, BGIOSGA014066, BGIOSGA014067, BGIOSGA014072, BGIOSGA014074, BGIOSGA014075, BGIOSGA014077, BGIOSGA014080, BGIOSGA014081, BGIOSGA014082,
BGIOSGA014083, BGIOSGA014085, BGIOSGA014086, BGIOSGA014087, BGIOSGA014089, BGIOSGA014092, BGIOSGA014093, BGIOSGA014095, BGIOSGA014096, BGIOSGA014097, BGIOSGA014098, BGIOSGA014099, BGIOSGA014101, BGIOSGA014103, BGIOSGA014105, BGIOSGA014107, BGIOSGA014108, BGIOSGA014109, BGIOSGA014113, BGIOSGA014114, BGIOSGA014117, BGIOSGA014118, BGIOSGA014119, BGIOSGA014120, BGIOSGA014122,
BGIOSGA014123, BGIOSGA014124, BGIOSGA014127, BGIOSGA014128, BGIOSGA014129, BGIOSGA014130, BGIOSGA014132, BGIOSGA014133, BGIOSGA014134, BGIOSGA014135, BGIOSGA014137, BGIOSGA014143, BGIOSGA014144, BGIOSGA014145, BGIOSGA014146, BGIOSGA014147, BGIOSGA014151, BGIOSGA014165, BGIOSGA014168, BGIOSGA014171, BGIOSGA014172, BGIOSGA014178, BGIOSGA014179, BGIOSGA014181, BGIOSGA014182,
BGIOSGA014184, BGIOSGA014185, BGIOSGA014187, BGIOSGA014188, BGIOSGA014191, BGIOSGA014197, BGIOSGA014198, BGIOSGA014199, BGIOSGA014200, BGIOSGA014202, BGIOSGA014204, BGIOSGA014205, BGIOSGA014206, BGIOSGA014208, BGIOSGA014209, BGIOSGA014210, BGIOSGA014211, BGIOSGA014212, BGIOSGA014214, BGIOSGA014215, BGIOSGA014216, BGIOSGA014218, BGIOSGA014220, BGIOSGA014221, BGIOSGA014222,
BGIOSGA014229, BGIOSGA014233, BGIOSGA014235, BGIOSGA014236, BGIOSGA014238, BGIOSGA014240, BGIOSGA014241, BGIOSGA014243, BGIOSGA014245, BGIOSGA014250, BGIOSGA014251, BGIOSGA014252, BGIOSGA014255, BGIOSGA014260, BGIOSGA014263, BGIOSGA014267, BGIOSGA014268, BGIOSGA014269, BGIOSGA014272, BGIOSGA014278, BGIOSGA014279, BGIOSGA014280, BGIOSGA014286, BGIOSGA014297, BGIOSGA014298,
BGIOSGA014299, BGIOSGA014300, BGIOSGA014303, BGIOSGA014306, BGIOSGA014308, BGIOSGA014312, BGIOSGA014313, BGIOSGA014315, BGIOSGA014320, BGIOSGA014321, BGIOSGA014322, BGIOSGA014323, BGIOSGA014324, BGIOSGA014332, BGIOSGA014333, BGIOSGA014335, BGIOSGA014336, BGIOSGA014337, BGIOSGA014339, BGIOSGA014341, BGIOSGA014347, BGIOSGA014349, BGIOSGA014350, BGIOSGA014351, BGIOSGA014357,
BGIOSGA014358, BGIOSGA014362, BGIOSGA014365, BGIOSGA014368, BGIOSGA014373, BGIOSGA014374, BGIOSGA014375, BGIOSGA014377, BGIOSGA014379, BGIOSGA014380, BGIOSGA014383, BGIOSGA014384, BGIOSGA014386, BGIOSGA014388, BGIOSGA014394, BGIOSGA014396, BGIOSGA014397, BGIOSGA014399, BGIOSGA014401, BGIOSGA014404, BGIOSGA014409, BGIOSGA014410, BGIOSGA014412, BGIOSGA014416, BGIOSGA014418,
BGIOSGA014420, BGIOSGA014422, BGIOSGA014423, BGIOSGA014428, BGIOSGA014432, BGIOSGA014433, BGIOSGA014439, BGIOSGA014440, BGIOSGA014441, BGIOSGA014445, BGIOSGA014446, BGIOSGA014447, BGIOSGA014457, BGIOSGA014462, BGIOSGA014463, BGIOSGA014468, BGIOSGA014470, BGIOSGA014471, BGIOSGA014473, BGIOSGA014474, BGIOSGA014477, BGIOSGA014478, BGIOSGA014479, BGIOSGA014491, BGIOSGA014493,
BGIOSGA014495, BGIOSGA014498, BGIOSGA014504, BGIOSGA014505, BGIOSGA014507, BGIOSGA014508, BGIOSGA014512, BGIOSGA014517, BGIOSGA014518, BGIOSGA014520, BGIOSGA014526, BGIOSGA014529, BGIOSGA014531, BGIOSGA014532, BGIOSGA014533, BGIOSGA014538, BGIOSGA014539, BGIOSGA014542, BGIOSGA014545, BGIOSGA014547, BGIOSGA014548, BGIOSGA014551, BGIOSGA014553, BGIOSGA014556, BGIOSGA014560,
BGIOSGA014563, BGIOSGA014568, BGIOSGA014569, BGIOSGA014575, BGIOSGA014581, BGIOSGA014582, BGIOSGA014584, BGIOSGA014585, BGIOSGA014589, BGIOSGA014596, BGIOSGA014605, BGIOSGA014606, BGIOSGA014607, BGIOSGA014610, BGIOSGA014612, BGIOSGA014615, BGIOSGA014616, BGIOSGA014618, BGIOSGA014619, BGIOSGA014621, BGIOSGA014622, BGIOSGA014624, BGIOSGA014625, BGIOSGA014626, BGIOSGA014631,
BGIOSGA014637, BGIOSGA014638, BGIOSGA014639, BGIOSGA014644, BGIOSGA014651, BGIOSGA014656, BGIOSGA014657, BGIOSGA014666, BGIOSGA014668, BGIOSGA014670, BGIOSGA014672, BGIOSGA014673, BGIOSGA014674, BGIOSGA014675, BGIOSGA014678, BGIOSGA014681, BGIOSGA014694, BGIOSGA014695, BGIOSGA014697, BGIOSGA014703, BGIOSGA014704, BGIOSGA014706, BGIOSGA014714, BGIOSGA014715, BGIOSGA014723,
BGIOSGA014724, BGIOSGA014725, BGIOSGA014726, BGIOSGA014727, BGIOSGA014729, BGIOSGA014732, BGIOSGA014735, BGIOSGA014737, BGIOSGA014738, BGIOSGA014739, BGIOSGA014740, BGIOSGA014741, BGIOSGA014742, BGIOSGA014743, BGIOSGA014744, BGIOSGA014745, BGIOSGA014747, BGIOSGA014750, BGIOSGA014751, BGIOSGA014752, BGIOSGA014753, BGIOSGA014754, BGIOSGA014757, BGIOSGA014760, BGIOSGA014763,
BGIOSGA014764, BGIOSGA014766, BGIOSGA014769, BGIOSGA014770, BGIOSGA014771, BGIOSGA014773, BGIOSGA014774, BGIOSGA014775, BGIOSGA014776, BGIOSGA014783, BGIOSGA014784, BGIOSGA014785, BGIOSGA014786, BGIOSGA014789, BGIOSGA014792, BGIOSGA014796, BGIOSGA014797, BGIOSGA014799, BGIOSGA014803, BGIOSGA014805, BGIOSGA014807, BGIOSGA014816, BGIOSGA014818, BGIOSGA014819, BGIOSGA014822,
BGIOSGA014826, BGIOSGA014828, BGIOSGA014829, BGIOSGA014831, BGIOSGA014832, BGIOSGA014834, BGIOSGA014836, BGIOSGA014837, BGIOSGA014838, BGIOSGA014841, BGIOSGA014842, BGIOSGA014843, BGIOSGA014844, BGIOSGA014845, BGIOSGA014846, BGIOSGA014849, BGIOSGA014852, BGIOSGA014855, BGIOSGA014856, BGIOSGA014858, BGIOSGA014859, BGIOSGA014864, BGIOSGA014865, BGIOSGA014868, BGIOSGA014869,
BGIOSGA014872, BGIOSGA014873, BGIOSGA014879, BGIOSGA014880, BGIOSGA014882, BGIOSGA014883, BGIOSGA014885, BGIOSGA014886, BGIOSGA014887, BGIOSGA014888, BGIOSGA014889, BGIOSGA014890, BGIOSGA014891, BGIOSGA014896, BGIOSGA014900, BGIOSGA014901, BGIOSGA014902, BGIOSGA014906, BGIOSGA014910, BGIOSGA014911, BGIOSGA014913, BGIOSGA014914, BGIOSGA014916, BGIOSGA014920, BGIOSGA014923,
BGIOSGA014924, BGIOSGA014925, BGIOSGA014927, BGIOSGA014928, BGIOSGA014930, BGIOSGA014932, BGIOSGA014933, BGIOSGA014934, BGIOSGA014935, BGIOSGA014937, BGIOSGA014940, BGIOSGA014942, BGIOSGA014943, BGIOSGA014944, BGIOSGA014945, BGIOSGA014946, BGIOSGA014948, BGIOSGA014949, BGIOSGA014951, BGIOSGA014955, BGIOSGA014957, BGIOSGA014960, BGIOSGA014961, BGIOSGA014963, BGIOSGA014965,
BGIOSGA014966, BGIOSGA014967, BGIOSGA014969, BGIOSGA014972, BGIOSGA014975, BGIOSGA014976, BGIOSGA014977, BGIOSGA014978, BGIOSGA014980, BGIOSGA014982, BGIOSGA014983, BGIOSGA014985, BGIOSGA014986, BGIOSGA014990, BGIOSGA014992, BGIOSGA014993, BGIOSGA014994, BGIOSGA014995, BGIOSGA014998, BGIOSGA015005, BGIOSGA015006, BGIOSGA015007, BGIOSGA015009, BGIOSGA015010, BGIOSGA015012,
BGIOSGA015015, BGIOSGA015017, BGIOSGA015018, BGIOSGA015020, BGIOSGA015024, BGIOSGA015026, BGIOSGA015028, BGIOSGA015029, BGIOSGA015031, BGIOSGA015032, BGIOSGA015033, BGIOSGA015035, BGIOSGA015038, BGIOSGA015040, BGIOSGA015041, BGIOSGA015042, BGIOSGA015043, BGIOSGA015046, BGIOSGA015047, BGIOSGA015048, BGIOSGA015049, BGIOSGA015050, BGIOSGA015051, BGIOSGA015052, BGIOSGA015053,
BGIOSGA015054, BGIOSGA015055, BGIOSGA015056, BGIOSGA015060, BGIOSGA015062, BGIOSGA015065, BGIOSGA015066, BGIOSGA015067, BGIOSGA015068, BGIOSGA015069, BGIOSGA015075, BGIOSGA015076, BGIOSGA015077, BGIOSGA015078, BGIOSGA015079, BGIOSGA015081, BGIOSGA015082, BGIOSGA015083, BGIOSGA015084, BGIOSGA015085, BGIOSGA015086, BGIOSGA015087, BGIOSGA015088, BGIOSGA015089, BGIOSGA015090,
BGIOSGA015091, BGIOSGA015092, BGIOSGA015093, BGIOSGA015094, BGIOSGA015096, BGIOSGA015099, BGIOSGA015105, BGIOSGA015107, BGIOSGA015108, BGIOSGA015110, BGIOSGA015112, BGIOSGA015113, BGIOSGA015116, BGIOSGA015117, BGIOSGA015122, BGIOSGA015123, BGIOSGA015124, BGIOSGA015126, BGIOSGA015127, BGIOSGA015128, BGIOSGA015129, BGIOSGA015130, BGIOSGA015131, BGIOSGA015133, BGIOSGA015134,
BGIOSGA015137, BGIOSGA015139, BGIOSGA015140, BGIOSGA015144, BGIOSGA015145, BGIOSGA015148, BGIOSGA015149, BGIOSGA015150, BGIOSGA015153, BGIOSGA015154, BGIOSGA015155, BGIOSGA015162, BGIOSGA015166, BGIOSGA015167, BGIOSGA015174, BGIOSGA015176, BGIOSGA015178, BGIOSGA015179, BGIOSGA015183, BGIOSGA015185, BGIOSGA015190, BGIOSGA015191, BGIOSGA015193, BGIOSGA015196, BGIOSGA015197,
BGIOSGA015198, BGIOSGA015199, BGIOSGA015200, BGIOSGA015202, BGIOSGA015205, BGIOSGA015210, BGIOSGA015212, BGIOSGA015213, BGIOSGA015219, BGIOSGA015220, BGIOSGA015226, BGIOSGA015228, BGIOSGA015229, BGIOSGA015231, BGIOSGA015232, BGIOSGA015233, BGIOSGA015234, BGIOSGA015235, BGIOSGA015237, BGIOSGA015238, BGIOSGA015239, BGIOSGA015244, BGIOSGA015245, BGIOSGA015254, BGIOSGA015259,
BGIOSGA015281, BGIOSGA015288, BGIOSGA015289, BGIOSGA015291, BGIOSGA015292, BGIOSGA015295, BGIOSGA015296, BGIOSGA015297, BGIOSGA015298, BGIOSGA015299, BGIOSGA015301, BGIOSGA015302, BGIOSGA015303, BGIOSGA015304, BGIOSGA015305, BGIOSGA015308, BGIOSGA015309, BGIOSGA015311, BGIOSGA015318, BGIOSGA015321, BGIOSGA015323, BGIOSGA015325, BGIOSGA015330, BGIOSGA015336, BGIOSGA015339,
BGIOSGA015341, BGIOSGA015343, BGIOSGA015345, BGIOSGA015348, BGIOSGA015349, BGIOSGA015354, BGIOSGA015355, BGIOSGA015356, BGIOSGA015358, BGIOSGA015365, BGIOSGA015367, BGIOSGA015368, BGIOSGA015369, BGIOSGA015371, BGIOSGA015373, BGIOSGA015374, BGIOSGA015376, BGIOSGA015386, BGIOSGA015395, BGIOSGA015397, BGIOSGA015398, BGIOSGA015404, BGIOSGA015405, BGIOSGA015413, BGIOSGA015414,
BGIOSGA015415, BGIOSGA015419, BGIOSGA015423, BGIOSGA015425, BGIOSGA015434, BGIOSGA015435, BGIOSGA015436, BGIOSGA015437, BGIOSGA015446, BGIOSGA015454, BGIOSGA015458, BGIOSGA015467, BGIOSGA015471, BGIOSGA015476, BGIOSGA015478, BGIOSGA015479, BGIOSGA015480, BGIOSGA015481, BGIOSGA015482, BGIOSGA015492, BGIOSGA015495, BGIOSGA015497, BGIOSGA015501, BGIOSGA015505, BGIOSGA015507,
BGIOSGA015508, BGIOSGA015509, BGIOSGA015511, BGIOSGA015512, BGIOSGA015513, BGIOSGA015520, BGIOSGA015524, BGIOSGA015531, BGIOSGA015541, BGIOSGA015542, BGIOSGA015546, BGIOSGA015550, BGIOSGA015552, BGIOSGA015553, BGIOSGA015554, BGIOSGA015555, BGIOSGA015556, BGIOSGA015557, BGIOSGA015558, BGIOSGA015562, BGIOSGA015570, BGIOSGA015572, BGIOSGA015573, BGIOSGA015575, BGIOSGA015576,
BGIOSGA015578, BGIOSGA015581, BGIOSGA015589, BGIOSGA015595, BGIOSGA015602, BGIOSGA015603, BGIOSGA015607, BGIOSGA015614, BGIOSGA015615, BGIOSGA015616, BGIOSGA015617, BGIOSGA015619, BGIOSGA015624, BGIOSGA015625, BGIOSGA015627, BGIOSGA015628, BGIOSGA015630, BGIOSGA015634, BGIOSGA015647, BGIOSGA015648, BGIOSGA015650, BGIOSGA015663, BGIOSGA015666, BGIOSGA015667, BGIOSGA015678,
BGIOSGA015682, BGIOSGA015683, BGIOSGA015684, BGIOSGA015689, BGIOSGA015690, BGIOSGA015691, BGIOSGA015692, BGIOSGA015706, BGIOSGA015707, BGIOSGA015708, BGIOSGA015713, BGIOSGA015715, BGIOSGA015716, BGIOSGA015717, BGIOSGA015720, BGIOSGA015721, BGIOSGA015724, BGIOSGA015729, BGIOSGA015730, BGIOSGA015733, BGIOSGA015738, BGIOSGA015739, BGIOSGA015740, BGIOSGA015741, BGIOSGA015746,
BGIOSGA015747, BGIOSGA015749, BGIOSGA015750, BGIOSGA015752, BGIOSGA015754, BGIOSGA015762, BGIOSGA015767, BGIOSGA015768, BGIOSGA015774, BGIOSGA015775, BGIOSGA015777, BGIOSGA015778, BGIOSGA015779, BGIOSGA015780, BGIOSGA015781, BGIOSGA015784, BGIOSGA015788, BGIOSGA015789, BGIOSGA015793, BGIOSGA015794, BGIOSGA015795, BGIOSGA015796, BGIOSGA015798, BGIOSGA015804, BGIOSGA015805,
BGIOSGA015806, BGIOSGA015811, BGIOSGA015812, BGIOSGA015816, BGIOSGA015818, BGIOSGA015820, BGIOSGA015821, BGIOSGA015822, BGIOSGA015823, BGIOSGA015824, BGIOSGA015825, BGIOSGA015828, BGIOSGA015829, BGIOSGA015834, BGIOSGA015836, BGIOSGA015841, BGIOSGA015858, BGIOSGA015860, BGIOSGA015861, BGIOSGA015862, BGIOSGA015863, BGIOSGA015871, BGIOSGA015877, BGIOSGA015878, BGIOSGA015880,
BGIOSGA015881, BGIOSGA015887, BGIOSGA015888, BGIOSGA015889, BGIOSGA015890, BGIOSGA015894, BGIOSGA015897, BGIOSGA015899, BGIOSGA015900, BGIOSGA015903, BGIOSGA015907, BGIOSGA015911, BGIOSGA015914, BGIOSGA015921, BGIOSGA015922, BGIOSGA015925, BGIOSGA015927, BGIOSGA015934, BGIOSGA015935, BGIOSGA015937, BGIOSGA015938, BGIOSGA015940, BGIOSGA015943, BGIOSGA015947, BGIOSGA015948,
BGIOSGA015950, BGIOSGA015952, BGIOSGA015954, BGIOSGA015955, BGIOSGA015956, BGIOSGA015957, BGIOSGA015958, BGIOSGA015959, BGIOSGA015968, BGIOSGA015971, BGIOSGA015975, BGIOSGA015978, BGIOSGA015979, BGIOSGA015983, BGIOSGA015985, BGIOSGA015987, BGIOSGA015993, BGIOSGA015996, BGIOSGA015997, BGIOSGA016002, BGIOSGA016003, BGIOSGA016005, BGIOSGA016006, BGIOSGA016009, BGIOSGA016010,
BGIOSGA016012, BGIOSGA016015, BGIOSGA016019, BGIOSGA016029, BGIOSGA016034, BGIOSGA016035, BGIOSGA016038, BGIOSGA016046, BGIOSGA016047, BGIOSGA016050, BGIOSGA016052, BGIOSGA016053, BGIOSGA016054, BGIOSGA016055, BGIOSGA016057, BGIOSGA016058, BGIOSGA016064, BGIOSGA016069, BGIOSGA016072, BGIOSGA016075, BGIOSGA016076, BGIOSGA016077, BGIOSGA016080, BGIOSGA016081, BGIOSGA016082,
BGIOSGA016085, BGIOSGA016097, BGIOSGA016098, BGIOSGA016100, BGIOSGA016109, BGIOSGA016111, BGIOSGA016112, BGIOSGA016117, BGIOSGA016118, BGIOSGA016129, BGIOSGA016130, BGIOSGA016132, BGIOSGA016136, BGIOSGA016140, BGIOSGA016141, BGIOSGA016142, BGIOSGA016143, BGIOSGA016144, BGIOSGA016147, BGIOSGA016157, BGIOSGA016158, BGIOSGA016159, BGIOSGA016160, BGIOSGA016162, BGIOSGA016164,
BGIOSGA016170, BGIOSGA016172, BGIOSGA016175, BGIOSGA016176, BGIOSGA016183, BGIOSGA016184, BGIOSGA016188, BGIOSGA016190, BGIOSGA016191, BGIOSGA016196, BGIOSGA016197, BGIOSGA016203, BGIOSGA016206, BGIOSGA016210, BGIOSGA016212, BGIOSGA016213, BGIOSGA016214, BGIOSGA016223, BGIOSGA016224, BGIOSGA016225, BGIOSGA016230, BGIOSGA016231, BGIOSGA016235, BGIOSGA016238, BGIOSGA016239,
BGIOSGA016240, BGIOSGA016245, BGIOSGA016246, BGIOSGA016249, BGIOSGA016251, BGIOSGA016252, BGIOSGA016254, BGIOSGA016256, BGIOSGA016257, BGIOSGA016259, BGIOSGA016260, BGIOSGA016263, BGIOSGA016264, BGIOSGA016265, BGIOSGA016266, BGIOSGA016267, BGIOSGA016268, BGIOSGA016270, BGIOSGA016278, BGIOSGA016280, BGIOSGA016281, BGIOSGA016282, BGIOSGA016283, BGIOSGA016284, BGIOSGA016286,
BGIOSGA016287, BGIOSGA016289, BGIOSGA016294, BGIOSGA016295, BGIOSGA016296, BGIOSGA016298, BGIOSGA016300, BGIOSGA016305, BGIOSGA016308, BGIOSGA016309, BGIOSGA016311, BGIOSGA016312, BGIOSGA016313, BGIOSGA016314, BGIOSGA016315, BGIOSGA016316, BGIOSGA016321, BGIOSGA016322, BGIOSGA016323, BGIOSGA016324, BGIOSGA016326, BGIOSGA016328, BGIOSGA016329, BGIOSGA016330, BGIOSGA016331,
BGIOSGA016335, BGIOSGA016337, BGIOSGA016339, BGIOSGA016341, BGIOSGA016344, BGIOSGA016346, BGIOSGA016347, BGIOSGA016348, BGIOSGA016350, BGIOSGA016353, BGIOSGA016355, BGIOSGA016360, BGIOSGA016361, BGIOSGA016363, BGIOSGA016365, BGIOSGA016368, BGIOSGA016371, BGIOSGA016373, BGIOSGA016377, BGIOSGA016378, BGIOSGA016380, BGIOSGA016381, BGIOSGA016382, BGIOSGA016383, BGIOSGA016385,
BGIOSGA016387, BGIOSGA016388, BGIOSGA016390, BGIOSGA016391, BGIOSGA016392, BGIOSGA016399, BGIOSGA016407, BGIOSGA016409, BGIOSGA016410, BGIOSGA016411, BGIOSGA016412, BGIOSGA016414, BGIOSGA016415, BGIOSGA016418, BGIOSGA016419, BGIOSGA016420, BGIOSGA016422, BGIOSGA016423, BGIOSGA016424, BGIOSGA016427, BGIOSGA016429, BGIOSGA016430, BGIOSGA016432, BGIOSGA016433, BGIOSGA016434,
BGIOSGA016435, BGIOSGA016436, BGIOSGA016437, BGIOSGA016438, BGIOSGA016446, BGIOSGA016447, BGIOSGA016448, BGIOSGA016450, BGIOSGA016451, BGIOSGA016453, BGIOSGA016454, BGIOSGA016457, BGIOSGA016459, BGIOSGA016460, BGIOSGA016461, BGIOSGA016463, BGIOSGA016464, BGIOSGA016467, BGIOSGA016472, BGIOSGA016473, BGIOSGA016474, BGIOSGA016479, BGIOSGA016480, BGIOSGA016481, BGIOSGA016482,
BGIOSGA016483, BGIOSGA016487, BGIOSGA016488, BGIOSGA016490, BGIOSGA016491, BGIOSGA016492, BGIOSGA016494, BGIOSGA016496, BGIOSGA016498, BGIOSGA016500, BGIOSGA016503, BGIOSGA016505, BGIOSGA016506, BGIOSGA016507, BGIOSGA016509, BGIOSGA016510, BGIOSGA016515, BGIOSGA016516, BGIOSGA016517, BGIOSGA016518, BGIOSGA016521, BGIOSGA016522, BGIOSGA016523, BGIOSGA016524, BGIOSGA016528,
BGIOSGA016529, BGIOSGA016530, BGIOSGA016536, BGIOSGA016538, BGIOSGA016539, BGIOSGA016540, BGIOSGA016543, BGIOSGA016548, BGIOSGA016561, BGIOSGA016562, BGIOSGA016567, BGIOSGA016568, BGIOSGA016569, BGIOSGA016572, BGIOSGA016574, BGIOSGA016577, BGIOSGA016578, BGIOSGA016579, BGIOSGA016580, BGIOSGA016582, BGIOSGA016583, BGIOSGA016586, BGIOSGA016588, BGIOSGA016590, BGIOSGA016592,
BGIOSGA016596, BGIOSGA016598, BGIOSGA016604, BGIOSGA016605, BGIOSGA016609, BGIOSGA016610, BGIOSGA016611, BGIOSGA016612, BGIOSGA016613, BGIOSGA016616, BGIOSGA016617, BGIOSGA016618, BGIOSGA016619, BGIOSGA016620, BGIOSGA016629, BGIOSGA016630, BGIOSGA016631, BGIOSGA016635, BGIOSGA016638, BGIOSGA016640, BGIOSGA016641, BGIOSGA016642, BGIOSGA016643, BGIOSGA016644, BGIOSGA016645,
BGIOSGA016651, BGIOSGA016653, BGIOSGA016654, BGIOSGA016657, BGIOSGA016658, BGIOSGA016659, BGIOSGA016661, BGIOSGA016662, BGIOSGA016663, BGIOSGA016665, BGIOSGA016667, BGIOSGA016668, BGIOSGA016671, BGIOSGA016672, BGIOSGA016674, BGIOSGA016678, BGIOSGA016683, BGIOSGA016692, BGIOSGA016699, BGIOSGA016700, BGIOSGA016703, BGIOSGA016705, BGIOSGA016706, BGIOSGA016707, BGIOSGA016708,
BGIOSGA016710, BGIOSGA016714, BGIOSGA016717, BGIOSGA016718, BGIOSGA016719, BGIOSGA016721, BGIOSGA016724, BGIOSGA016726, BGIOSGA016727, BGIOSGA016732, BGIOSGA016733, BGIOSGA016736, BGIOSGA016738, BGIOSGA016740, BGIOSGA016742, BGIOSGA016743, BGIOSGA016745, BGIOSGA016746, BGIOSGA016747, BGIOSGA016751, BGIOSGA016753, BGIOSGA016755, BGIOSGA016758, BGIOSGA016761, BGIOSGA016762,
BGIOSGA016767, BGIOSGA016769, BGIOSGA016770, BGIOSGA016771, BGIOSGA016772, BGIOSGA016778, BGIOSGA016779, BGIOSGA016784, BGIOSGA016786, BGIOSGA016787, BGIOSGA016788, BGIOSGA016789, BGIOSGA016796, BGIOSGA016797, BGIOSGA016798, BGIOSGA016799, BGIOSGA016800, BGIOSGA016803, BGIOSGA016804, BGIOSGA016805, BGIOSGA016806, BGIOSGA016807, BGIOSGA016808, BGIOSGA016809, BGIOSGA016810,
BGIOSGA016811, BGIOSGA016812, BGIOSGA016816, BGIOSGA016817, BGIOSGA016821, BGIOSGA016825, BGIOSGA016826, BGIOSGA016833, BGIOSGA016840, BGIOSGA016841, BGIOSGA016845, BGIOSGA016846, BGIOSGA016853, BGIOSGA016854, BGIOSGA016855, BGIOSGA016856, BGIOSGA016857, BGIOSGA016859, BGIOSGA016861, BGIOSGA016867, BGIOSGA016868, BGIOSGA016874, BGIOSGA016875, BGIOSGA016876, BGIOSGA016877,
BGIOSGA016879, BGIOSGA016880, BGIOSGA016882, BGIOSGA016885, BGIOSGA016888, BGIOSGA016889, BGIOSGA016895, BGIOSGA016896, BGIOSGA016901, BGIOSGA016902, BGIOSGA016903, BGIOSGA016909, BGIOSGA016910, BGIOSGA016912, BGIOSGA016919, BGIOSGA016920, BGIOSGA016927, BGIOSGA016933, BGIOSGA016934, BGIOSGA016936, BGIOSGA016937, BGIOSGA016939, BGIOSGA016940, BGIOSGA016941, BGIOSGA016949,
BGIOSGA016953, BGIOSGA016956, BGIOSGA016957, BGIOSGA016961, BGIOSGA016962, BGIOSGA016963, BGIOSGA016965, BGIOSGA016971, BGIOSGA016972, BGIOSGA016979, BGIOSGA016984, BGIOSGA016986, BGIOSGA016992, BGIOSGA016993, BGIOSGA016995, BGIOSGA016996, BGIOSGA016997, BGIOSGA016998, BGIOSGA016999, BGIOSGA017000, BGIOSGA017001, BGIOSGA017003, BGIOSGA017006, BGIOSGA017010, BGIOSGA017011,
BGIOSGA017014, BGIOSGA017016, BGIOSGA017021, BGIOSGA017025, BGIOSGA017031, BGIOSGA017032, BGIOSGA017033, BGIOSGA017035, BGIOSGA017042, BGIOSGA017047, BGIOSGA017048, BGIOSGA017051, BGIOSGA017054, BGIOSGA017056, BGIOSGA017057, BGIOSGA017058, BGIOSGA017059, BGIOSGA017063, BGIOSGA017064, BGIOSGA017067, BGIOSGA017069, BGIOSGA017070, BGIOSGA017071, BGIOSGA017072, BGIOSGA017074,
BGIOSGA017075, BGIOSGA017076, BGIOSGA017077, BGIOSGA017079, BGIOSGA017080, BGIOSGA017081, BGIOSGA017082, BGIOSGA017086, BGIOSGA017088, BGIOSGA017090, BGIOSGA017091, BGIOSGA017092, BGIOSGA017093, BGIOSGA017096, BGIOSGA017097, BGIOSGA017098, BGIOSGA017100, BGIOSGA017101, BGIOSGA017103, BGIOSGA017104, BGIOSGA017106, BGIOSGA017108, BGIOSGA017111, BGIOSGA017122, BGIOSGA017124,
BGIOSGA017125, BGIOSGA017126, BGIOSGA017127, BGIOSGA017130, BGIOSGA017131, BGIOSGA017132, BGIOSGA017133, BGIOSGA017134, BGIOSGA017135, BGIOSGA017136, BGIOSGA017142, BGIOSGA017144, BGIOSGA017156, BGIOSGA017161, BGIOSGA017162, BGIOSGA017166, BGIOSGA017169, BGIOSGA017171, BGIOSGA017172, BGIOSGA017176, BGIOSGA017178, BGIOSGA017179, BGIOSGA017181, BGIOSGA017190, BGIOSGA017191,
BGIOSGA017194, BGIOSGA017198, BGIOSGA017199, BGIOSGA017206, BGIOSGA017212, BGIOSGA017214, BGIOSGA017215, BGIOSGA017216, BGIOSGA017218, BGIOSGA017221, BGIOSGA017223, BGIOSGA017225, BGIOSGA017226, BGIOSGA017227, BGIOSGA017228, BGIOSGA017230, BGIOSGA017232, BGIOSGA017233, BGIOSGA017234, BGIOSGA017236, BGIOSGA017239, BGIOSGA017242, BGIOSGA017247, BGIOSGA017250, BGIOSGA017252,
BGIOSGA017253, BGIOSGA017255, BGIOSGA017258, BGIOSGA017261, BGIOSGA017273, BGIOSGA017274, BGIOSGA017275, BGIOSGA017277, BGIOSGA017278, BGIOSGA017279, BGIOSGA017281, BGIOSGA017285, BGIOSGA017286, BGIOSGA017289, BGIOSGA017290, BGIOSGA017296, BGIOSGA017298, BGIOSGA017299, BGIOSGA017300, BGIOSGA017301, BGIOSGA017302, BGIOSGA017303, BGIOSGA017304, BGIOSGA017308, BGIOSGA017309,
BGIOSGA017314, BGIOSGA017322, BGIOSGA017323, BGIOSGA017324, BGIOSGA017327, BGIOSGA017328, BGIOSGA017330, BGIOSGA017331, BGIOSGA017332, BGIOSGA017334, BGIOSGA017335, BGIOSGA017337, BGIOSGA017338, BGIOSGA017340, BGIOSGA017343, BGIOSGA017344, BGIOSGA017345, BGIOSGA017346, BGIOSGA017347, BGIOSGA017348, BGIOSGA017350, BGIOSGA017352, BGIOSGA017355, BGIOSGA017357, BGIOSGA017360,
BGIOSGA017362, BGIOSGA017365, BGIOSGA017366, BGIOSGA017367, BGIOSGA017368, BGIOSGA017372, BGIOSGA017373, BGIOSGA017374, BGIOSGA017376, BGIOSGA017377, BGIOSGA017379, BGIOSGA017380, BGIOSGA017381, BGIOSGA017382, BGIOSGA017383, BGIOSGA017386, BGIOSGA017388, BGIOSGA017391, BGIOSGA017393, BGIOSGA017395, BGIOSGA017400, BGIOSGA017401, BGIOSGA017411, BGIOSGA017412, BGIOSGA017415,
BGIOSGA017416, BGIOSGA017417, BGIOSGA017418, BGIOSGA017419, BGIOSGA017422, BGIOSGA017423, BGIOSGA017430, BGIOSGA017432, BGIOSGA017433, BGIOSGA017434, BGIOSGA017435, BGIOSGA017441, BGIOSGA017443, BGIOSGA017447, BGIOSGA017450, BGIOSGA017451, BGIOSGA017453, BGIOSGA017454, BGIOSGA017455, BGIOSGA017456, BGIOSGA017461, BGIOSGA017463, BGIOSGA017464, BGIOSGA017468, BGIOSGA017469

Regulon: BGIOSGA016321 targets
